Organism: Mus musculus (translated from human by orthology)
Evidence: text mining, prediction, high-throughput screens or automatic expansion of pathway diagrams; not curated as such by hand

Text-mined or predicted regulation:
1. Transcription factors without a cited paper, each regulates transcription of [this gene product]: Ctcf [ENCODE-proximal, PAZAR, DoRothEA confidence D]; E2f4 [ARACNe-GTEx, PAZAR, DoRothEA confidence D]; Esr1, Mitf, Tfap2c, Znf263 [PAZAR, DoRothEA confidence D]; Rad21 [ENCODE-proximal]; Zbtb33 [HOCOMOCO, JASPAR, ReMap, DoRothEA confidence C]

Target: Cenpb
Identifier: P27790
Protein name: Major centromere autoantigen B